A KEGG organism pathway
Organism: Bifidobacterium bifidum S17 (Prokaryotes > Bacteria > Actinomycetota > Bifidobacterium)
The steps and any description are KEGG's general ones. This genome's genes are matched to them by orthology.

## Genes
- uvrD1 (BBIF_0453): ATP-dependent DNA helicase, UvrD/REP helicase [K03657; EC 5.6.2.4]
- uvrD2 (BBIF_0496): DNA helicase II containing UvrD/REP helicase domain [K03657; EC 5.6.2.4]
- pcrA (BBIF_0823): ATP-dependent DNA helicase pcrA [K03657; EC 5.6.2.4]
- xseA (BBIF_0477): exodeoxyribonuclease VII, large subunit [K03601; EC 3.1.11.6]
- xseB (BBIF_0476): Exonuclease VII, small subunit [K03602; EC 3.1.11.6]
- ssb (BBIF_0291): single-strand DNA binding protein [K03111]
- BBIF_1337: single-strand binding protein [K03111]
- dnaE (BBIF_0537): DNA polymerase III, alpha subunit [K02337; EC 2.7.7.7]
- dnaN (BBIF_0001): DNA polymerase III, beta chain [K02338; EC 2.7.7.7]
- dnaX (BBIF_1695): DNA polymerase III subunit gamma/tau [K02343; EC 2.7.7.7]
- holA (BBIF_1026): DNA polymerase III, delta subunit [K02340; EC 2.7.7.7]
- holB (BBIF_1677): DNA polymerase III, delta' subunit [K02341; EC 2.7.7.7]
- dnaQ (BBIF_1332): DNA polymerase III alpha subunit [K02342; EC 2.7.7.7]
- ligA (BBIF_0706): NAD-dependent DNA ligase [K01972; EC 6.5.1.2]

This pathway is Mismatch repair - Bifidobacterium bifidum S17.
KEGG pathway bbi03430
Class: Genetic Information Processing > Replication and repair
